Organism: Novipirellula aureliae. Proteins placed by automatic annotation (unreviewed entries).

Member: UDP-N-acetylmuramate dehydrogenase (EC 1.3.1.98). Genes: murB (Q31b_11070, A0A5C6EDX7)
  UDP-N-acetyl-alpha-D-muramate + NADP(+) = UDP-N-acetyl-3-O-(1-carboxyvinyl)-alpha-D-glucosamine + NADPH + H(+) [RHEA:12248]
Other members. Genes: ykuD (Q31b_28270, A0A5C6DVI1)

Pathway: peptidoglycan biosynthesis (cell wall biogenesis) in Novipirellula aureliae.
